Fatty acid metabolism in Erinaceus europaeus

Class: Lipid metabolism. Proteins placed by automatic annotation (unreviewed entries).

Member: palmitoyl-CoA hydrolase (EC 3.1.2.2). Genes: ACOT11 (A0A1S2ZEC2)
  hexadecanoyl-CoA + H2O = hexadecanoate + CoA + H(+) [RHEA:16645]
  tetradecanoyl-CoA + H2O = tetradecanoate + CoA + H(+) [RHEA:40119]
  dodecanoyl-CoA + H2O = dodecanoate + CoA + H(+) [RHEA:30135]
  butanoyl-CoA + H2O = butanoate + CoA + H(+) [RHEA:40111]
Member: unspecific monooxygenase (EC 1.14.14.1). Genes: LOC103123069 (A0A1S3AEH9)
  an organic molecule + reduced [NADPH--hemoprotein reductase] + O2 = an alcohol + oxidized [NADPH--hemoprotein reductase] + H2O + H(+) [RHEA:17149]
  (5Z,8Z,11Z,14Z,17Z)-eicosapentaenoate + reduced [NADPH--hemoprotein reductase] + O2 = 19-hydroxy-(5Z,8Z,11Z,14Z,17Z)-eicosapentaenoate + oxidized [NADPH--hemoprotein reductase] + H2O + H(+) [RHEA:39787]
  (5Z,8Z,11Z)-eicosatrienoate + reduced [NADPH--hemoprotein reductase] + O2 = 19-hydroxy-(5Z,8Z,11Z)-eicosatrienoate + oxidized [NADPH--hemoprotein reductase] + H2O + H(+) [RHEA:50076]
  dodecanoate + reduced [NADPH--hemoprotein reductase] + O2 = 11-hydroxydodecanoate + oxidized [NADPH--hemoprotein reductase] + H2O + H(+) [RHEA:39751]
  (4Z,7Z,10Z,13Z,16Z,19Z)-docosahexaenoate + reduced [NADPH--hemoprotein reductase] + O2 = 21-hydroxy-(4Z,7Z,10Z,13Z,16Z,19Z)-docosahexaenoate + oxidized [NADPH--hemoprotein reductase] + H2O + H(+) [RHEA:50088]
  tetradecanoate + reduced [NADPH--hemoprotein reductase] + O2 = 13-hydroxytetradecanoate + oxidized [NADPH--hemoprotein reductase] + H2O + H(+) [RHEA:50096]
Other members. Genes: PEDS1 (A0A1S3AD58)
